One subsystem of EMBL GEMs Trichococcus pasteurii DSM 2381, a genome-scale metabolic model of Trichococcus pasteurii DSM 2381: 3 reactions and 3 genes.
The model file names no subsystems; reactions are grouped by the subsystem or pathway that their identifiers have in BiGG, VMH, KEGG or MetaCyc, so a group may be only a fragment of its pathway.

reaction | equation | compartment | EC | gene rule | PMID
Glycerate kinase | ATP + (R)-Glycerate -> 3-Phospho-D-glycerate + ADP + H+ | cytosol | 2.7.1.31 | WP_086943352.1 | -
Glycolate dehydrogenase (NAD) | Glyoxylate + H+ + NADH -> Glycolate + NAD+ | cytosol | 1.1.1.79 | WP_086941991.1 or WP_086943079.1 | -
Glycolate dehydrogenase (NADP) | Glyoxylate + H+ + NADPH -> Glycolate + NADP+ | cytosol | 1.1.1.79 | WP_086941991.1 or WP_086943079.1 | -

Subsystem: Glyoxylate Metabolism